Thiamine biosynthesis in Actinoalloteichus hoggarensis DSM 45943

Genome GCF_002234535.1 (Actinomycetota); 7 of 11 orthologous groups present.

- ThiC, 4-amino-2-methyl-5-hydroxymethylpyrimidine (HMP) synthase ThiC (COG0422; EC 4.1.99.17): AHOG_RS01845 (WP_093944067.1, 536 aa)
- ThiD, Hydroxymethylpyrimidine/phosphomethylpyrimidine kinase (COG0351; EC 2.7.1.49;EC 2.7.4.7): AHOG_RS01850 (WP_245856509.1, 288 aa)
- ThiS, Sulfur carrier protein ThiS (COG2104): AHOG_RS01875 (WP_093939819.1, 66 aa)
- ThiE, Thiamine monophosphate synthase (COG0352; EC 2.5.1.3): AHOG_RS01885 (WP_093939820.1, 227 aa)
- ThiG, Thiazole synthase ThiGH, ThiG subunit (COG2022; EC 2.8.1.10): AHOG_RS01870 (WP_093939818.1, 263 aa)
- ThiH, 2-iminoacetate synthase ThiH (COG1060; EC 4.1.99.19): AHOG_RS16030 (WP_093942082.1, 874 aa)
- ThiL, Thiamine monophosphate kinase (COG0611; EC 2.7.4.16): AHOG_RS23725 (WP_093944753.1, 322 aa)
Not found in this genome: ThiI (COG0301), ThiM (COG2145), ThiN (COG1564), ThiR (COG1992)
